# Xylene degradation - Sulfitobacter mediterraneus
KEGG pathway smed00622
Organism: Sulfitobacter mediterraneus (Prokaryotes > Bacteria > Alphaproteobacteria > Sulfitobacter)
Derived from the reference map by orthology, which does not show that the pathway is active here.
Class: Metabolism > Xenobiotics biodegradation and metabolism

[Reactions]
- 4-Methylcatechol => 2-Hydroxy-5-methyl-cis,cis-muconic semialdehyde. 4-Methylcatechol + Oxygen <=> 2-Hydroxy-5-methyl-cis,cis-muconic semialdehyde (R05295, EC 1.13.11.2). Catalysed by catechol 2,3-dioxygenase: JNX03_15370.
- 2-Hydroxy-5-methyl-cis,cis-muconate <=> 2-Oxo-5-methyl-cis-muconate (R05389, EC 5.3.2.6). Catalysed by 4-oxalocrotonate tautomerase: JNX03_10395, JNX03_16070, JNX03_17740.
- 2,3-Dihydroxytoluene => 2-Hydroxy-6-keto-2,4-heptadienoate. 2,3-Dihydroxytoluene + Oxygen <=> 2-Hydroxy-6-keto-2,4-heptadienoate (R04089, EC 1.13.11.2). Catalysed by catechol 2,3-dioxygenase: JNX03_15370.
